Organism: Gryllotalpicola protaetiae. Proteins placed by automatic annotation (unreviewed entries).

Sub-pathway: succinate from succinyl-CoA (ligase route)
Step 1 of 1: succinate--CoA ligase (ADP-forming) (EC 6.2.1.5); succinate--CoA ligase (GDP-forming) (EC 6.2.1.4). Genes: sucC (D7I44_04825, A0A387BG55), sucD (D7I44_04820, A0A387BKQ8)
  succinate + ATP + CoA = succinyl-CoA + ADP + phosphate [RHEA:17661]
  GTP + succinate + CoA = succinyl-CoA + GDP + phosphate [RHEA:22120]

Sub-pathway: fumarate from succinate (eukaryal route)
Step 1 of 1: succinate dehydrogenase (EC 1.3.5.1). Genes: D7I44_12340 (A0A387BNF7)
  a quinone + succinate = fumarate + a quinol [RHEA:40523]

Sub-pathway: (S)-malate from fumarate
Step 1 of 1: fumarate hydratase (EC 4.2.1.2). Genes: fumC (D7I44_03005, A0A387BW40)
  (S)-malate = fumarate + H2O [RHEA:12460]

Sub-pathway: oxaloacetate from (S)-malate (quinone route)
Step 1 of 1: malate dehydrogenase (quinone) (EC 1.1.5.4). Genes: mqo (D7I44_11875, A0A387BT88)
  (S)-malate + a quinone = a quinol + oxaloacetate [RHEA:46012]

Sub-pathway: isocitrate from oxaloacetate
Step 1 of 2: citrate synthase (unknown stereospecificity) (EC 2.3.3.16); citrate (Si)-synthase (EC 2.3.3.1). Genes: D7I44_02750 (A0A387BIM7), D7I44_03600 (A0A387BKK1), D7I44_09160 (A0A387BRS3)
  oxaloacetate + acetyl-CoA + H2O = citrate + CoA + H(+) [RHEA:16845]
Step 2 of 2: aconitate hydratase (EC 4.2.1.3). Genes: acnA (D7I44_16745, A0A387BMF6)
  citrate = D-threo-isocitrate [RHEA:10336]

Not placed at a step:
Other members. Genes: D7I44_02555 (A0A387BRB3), D7I44_03605 (A0A387BRP2)

Pathway: tricarboxylic acid cycle (carbohydrate metabolism) in Gryllotalpicola protaetiae.
